Exopolysaccharide biosynthesis - Staphylococcus chromogenes
KEGG pathway schr00543
Organism: Staphylococcus chromogenes (Prokaryotes > Bacteria > Bacilli > Staphylococcus)
The steps and any description are KEGG's general ones. This genome's genes are matched to them by orthology.
Class: Metabolism > Glycan biosynthesis and metabolism

[Genes]
  cysE (DWB92_11140): serine O-acetyltransferase [K00640; EC 2.3.1.30]
